Siroheme biosynthesis in Erwinia tasmaniensis Et1/99

Class: Porphyrin-containing compound metabolism. Proteins placed by automatic annotation (unreviewed entries).

Sub-pathway: precorrin-2 from uroporphyrinogen III
Step 1 of 1: uroporphyrinogen-III C-methyltransferase (EC 2.1.1.107); precorrin-2 dehydrogenase (EC 1.3.1.76); sirohydrochlorin ferrochelatase (EC 4.99.1.4). Genes: cysG (ETA_27070, B2VG03)
  uroporphyrinogen III + 2 S-adenosyl-L-methionine = precorrin-2 + 2 S-adenosyl-L-homocysteine + H(+) [RHEA:32459]
  precorrin-2 + NAD(+) = sirohydrochlorin + NADH + 2 H(+) [RHEA:15613]
  siroheme + 2 H(+) = sirohydrochlorin + Fe(2+) [RHEA:24360]

Not placed at a step:
Other members. Genes: nirE (ETA_17170, B2VKH1)
